Transport, extracellular in Petrimonas mucosa
Subsystem of EMBL GEMs Petrimonas mucosa, a genome-scale metabolic model of Petrimonas mucosa. It holds 32 reactions and 11 genes.
The model file names no subsystems; reactions are grouped by the subsystem or pathway that their identifiers have in BiGG, VMH, KEGG or MetaCyc, so a group may be only a fragment of its pathway.

1. Acetaldehyde reversible transport (ACALDt)
   Acetaldehyde [extracellular space] <=> Acetaldehyde [cytosol]
   Genes: none (spontaneous)

2. Alanine-Sodium symporter (ALAt4)
   L-Alanine [extracellular space] + Sodium [extracellular space] => L-Alanine [cytosol] + Sodium [cytosol]
   Genes: WP_071136356.1

3. D arabinose reversible transport (ARAB_Dt)
   D Arabinose [extracellular space] <=> D Arabinose [cytosol]

4. CO2 transporter via diffusion (CO2t)
   CO2 [extracellular space] <=> CO2 [cytosol]
   Genes: none (spontaneous)

5. Deoxyadenosine transport in via proton symport (DADNt2)
   Deoxyadenosine [extracellular space] + H+ [extracellular space] => Deoxyadenosine [cytosol] + H+ [cytosol]
   Genes: WP_071136129.1

6. Deoxycytidine transport in via proton symport (DCYTt2)
   Deoxycytidine [extracellular space] + H+ [extracellular space] => Deoxycytidine [cytosol] + H+ [cytosol]
   Genes: WP_071136129.1

7. Deoxyguanosine transport in via proton symport (DGSNt2)
   Deoxyguanosine [extracellular space] + H+ [extracellular space] => Deoxyguanosine [cytosol] + H+ [cytosol]
   Genes: WP_071136129.1

8. Deoxyinosine transport in via proton symport (DINSt2)
   Deoxyinosine [extracellular space] + H+ [extracellular space] => Deoxyinosine [cytosol] + H+ [cytosol]
   Genes: WP_071136129.1

9. D lactate transport via proton symport (D_LACt2)
   H+ [extracellular space] + D-Lactate [extracellular space] <=> H+ [cytosol] + D-Lactate [cytosol]

10. Deoxyuridine transport in via proton symport (DURIt2)
   Deoxyuridine [extracellular space] + H+ [extracellular space] => Deoxyuridine [cytosol] + H+ [cytosol]
   Genes: WP_071136129.1

11. Ethanolamine transport via diffusion  extracellular (ETHAt)
   Ethanolamine [extracellular space] <=> Ethanolamine [cytosol]

12. L-fucose transport via proton symport (FUCt)
   L-Fucose [extracellular space] + H+ [extracellular space] <=> L-Fucose [cytosol] + H+ [cytosol]
   Genes: WP_071137992.1

13. D-glucose transport in via proton symport (GLCt2)
   D-Glucose [extracellular space] + H+ [extracellular space] => D-Glucose [cytosol] + H+ [cytosol]
   Genes: WP_071137008.1

14. Glycolate transport via proton symport, reversible (GLYCLTt2r)
   Glycolate [extracellular space] + H+ [extracellular space] <=> Glycolate [cytosol] + H+ [cytosol]

15. Guanosine transport in via proton symport (GSNt2)
   Guanosine [extracellular space] + H+ [extracellular space] => Guanosine [cytosol] + H+ [cytosol]
   Genes: WP_071136129.1

16. H2O transport via diffusion (H2Ot)
   H2O [extracellular space] <=> H2O [cytosol]
   Genes: none (spontaneous)

17. H2St
   Hydrogen sulfide [extracellular space] <=> Hydrogen sulfide [cytosol]
   Genes: none (spontaneous)

18. Potassium reversible transport  via proton symport (Kt2r)
   H+ [extracellular space] + Potassium [extracellular space] => H+ [cytosol] + Potassium [cytosol]
   Genes: WP_071137311.1

19. Lactose transport via proton symport (LCTSt)
   H+ [extracellular space] + Lactose [extracellular space] <=> H+ [cytosol] + Lactose [cytosol]

20. Ammonia reversible transport (NH4t)
   Ammonium [extracellular space] <=> Ammonium [cytosol]
   Genes: WP_071137593.1 (can also be spontaneous)

21. NMN permease (NMNP)
   NMN [extracellular space] => NMN [cytosol]
   Genes: WP_071136754.1

22. NO transport (diffusion) (NOt)
   Nitric oxide [extracellular space] <=> Nitric oxide [cytosol]

23. O2 transport  diffusion (O2t)
   O2 [extracellular space] <=> O2 [cytosol]
   Genes: none (spontaneous)

24. Phosphate reversible transport via symport (PIt2r)
   H+ [extracellular space] + Phosphate [extracellular space] <=> H+ [cytosol] + Phosphate [cytosol]
   Genes: WP_071136690.1

25. Putrescine/ornithine antiporter (PTRCORNt7)
   Ornithine [cytosol] + Putrescine [extracellular space] <=> Putrescine [cytosol] + Ornithine [extracellular space]
   Genes: WP_083373263.1

26. Pyridoxine transport via diffusion (PYDXNtr)
   Pyridoxine [extracellular space] <=> Pyridoxine [cytosol]

27. SO4t4 2 (SO4t4_2)
   2 Sodium [extracellular space] + Sulfate [extracellular space] => 2 Sodium [cytosol] + Sulfate [cytosol]
   Genes: WP_071136152.1

28. Spermidine transport out via proton antiport (SPMDt3)
   Spermidine [cytosol] + H+ [extracellular space] => H+ [cytosol] + Spermidine [extracellular space]

29. L sorbose reversible transport (SRB_Lt)
   L Sorbose [extracellular space] <=> L Sorbose [cytosol]

30. Uracil transport via facilated diffusion (URAt)
   Uracil [extracellular space] <=> Uracil [cytosol]
   Genes: WP_071136998.1

31. Uridine transport in via proton symport (URIt2)
   H+ [extracellular space] + Uridine [extracellular space] => H+ [cytosol] + Uridine [cytosol]
   Genes: WP_071136129.1

32. Xanthosine transport in via proton symport (XTSNt2)
   H+ [extracellular space] + Xanthosine [extracellular space] <=> H+ [cytosol] + Xanthosine [cytosol]
   Genes: WP_071136129.1